A KEGG organism pathway
Organism: Saccharibacillus brassicae (Prokaryotes > Bacteria > Bacilli > Saccharibacillus)
Genes are placed on KEGG's reference pathway by orthology. The organism may not use every step.

Genes:
  secD (FFV09_03830): protein translocase subunit SecD [K03072]
  secF (FFV09_03825): protein translocase subunit SecF [K03074]
  secE (FFV09_07775): preprotein translocase subunit SecE [K03073]
  secG (FFV09_11455): preprotein translocase subunit SecG [K03075]
  secY (FFV09_07600): preprotein translocase subunit SecY [K03076]
  yajC (FFV09_03845): preprotein translocase subunit YajC [K03210]
  FFV09_10615: membrane protein insertase YidC [K03217]
  secA (FFV09_08235): preprotein translocase subunit SecA [K03070; EC 7.4.2.8]
  ftsY (FFV09_19405): signal recognition particle-docking protein FtsY [K03110]
  FFV09_19420: signal recognition particle protein [K03106; EC 3.6.5.4]
  tatA (FFV09_09200): twin-arginine translocase TatA/TatE family subunit [K03116]
  tatC (FFV09_09195): twin-arginine translocase subunit TatC [K03118]

Name of this pathway: Bacterial secretion system - Saccharibacillus brassicae
KEGG pathway saca03070
Class: Environmental Information Processing > Membrane transport
